Heme O biosynthesis in Persicirhabdus sediminis

Class: Porphyrin-containing compound metabolism. Proteins placed by automatic annotation (unreviewed entries).

Sub-pathway: heme O from protoheme
Step 1 of 1: heme o synthase (EC 2.5.1.141). Genes: cyoE (JIN82_01085, A0A8J7MB46)
  heme b + (2E,6E)-farnesyl diphosphate + H2O = Fe(II)-heme o + diphosphate [RHEA:28070]
